Organism: Acetivibrio saccincola. Proteins placed by automatic annotation (unreviewed entries).

Sub-pathway: (S)-dihydroorotate from bicarbonate
Step 1 of 3: carbamoyl-phosphate synthase (glutamine-hydrolyzing) (EC 6.3.5.5); carbamoyl-phosphate synthase (ammonia) (EC 6.3.4.16). Genes: carB (HVS_02545, A0A2K9E8Z3)
  hydrogencarbonate + L-glutamine + 2 ATP + H2O = carbamoyl phosphate + L-glutamate + 2 ADP + phosphate + 2 H(+) [RHEA:18633]
  hydrogencarbonate + NH4(+) + 2 ATP = carbamoyl phosphate + 2 ADP + phosphate + 2 H(+) [RHEA:18029]
Step 2 of 3: aspartate carbamoyltransferase (EC 2.1.3.2). Genes: pyrB (HVS_09065, A0A2K9E2Y0)
  carbamoyl phosphate + L-aspartate = N-carbamoyl-L-aspartate + phosphate + H(+) [RHEA:20013]
Step 3 of 3: dihydroorotase (EC 3.5.2.3). Genes: pyrC (HVS_09060, A0A2K9E5R8)
  (S)-dihydroorotate + H2O = N-carbamoyl-L-aspartate + H(+) [RHEA:24296]

Sub-pathway: orotate from (S)-dihydroorotate (NAD(+) route)
Step 1 of 1: dihydroorotate dehydrogenase (NAD(+)) (EC 1.3.1.14). Genes: pyrD (HVS_09045, A0A2K9EES7)
  (S)-dihydroorotate + NAD(+) = orotate + NADH + H(+) [RHEA:13513]
  (S)-dihydroorotate + A = orotate + AH2 [RHEA:18073]

Sub-pathway: UMP from orotate
Step 2 of 2: orotidine-5'-phosphate decarboxylase (EC 4.1.1.23). Genes: pyrF (HVS_09055, A0A2K9E1S0)
  orotidine 5'-phosphate + H(+) = UMP + CO2 [RHEA:11596]

Not placed at a step:
Other members. Genes: pyrK1 (HVS_09050, A0A2K9E846)

Pathway: UMP biosynthesis via de novo pathway (pyrimidine metabolism) in Acetivibrio saccincola.
